# Folate biosynthesis - Solidesulfovibrio carbinolicus
KEGG pathway dcb00790
Organism: Solidesulfovibrio carbinolicus (Prokaryotes > Bacteria > Thermodesulfobacteriota > Solidesulfovibrio)
Derived from the reference map by orthology, which does not show that the pathway is active here.
Class: Metabolism > Metabolism of cofactors and vitamins

[PreQ1 biosynthesis, GTP => 7-Aminomethyl-7-deazaguanine (module M00988, complete in this genome)]
1) GTP => Formamidopyrimidine nucleoside triphosphate. GTP + H2O <=> Formamidopyrimidine nucleoside triphosphate (R00428, EC 3.5.4.16). Catalysed by GTP cyclohydrolase IB: C3Y92_06255.
2) Formamidopyrimidine nucleoside triphosphate => 2,5-Diaminopyrimidine nucleoside triphosphate. Formamidopyrimidine nucleoside triphosphate + H2O <=> 2,5-Diaminopyrimidine nucleoside triphosphate + Formate (R05046, EC 3.5.4.16). Catalysed by GTP cyclohydrolase IB: C3Y92_06255.
3) 2,5-Diaminopyrimidine nucleoside triphosphate <=> 2,5-Diamino-6-(5'-triphosphoryl-3',4'-trihydroxy-2'-oxopentyl)-amino-4-oxopyrimidine (R05048, EC 3.5.4.16). Catalysed by GTP cyclohydrolase IB: C3Y92_06255.
4) 2,5-Diamino-6-(5'-triphosphoryl-3',4'-trihydroxy-2'-oxopentyl)-amino-4-oxopyrimidine => 7,8-Dihydroneopterin 3'-triphosphate. 7,8-Dihydroneopterin 3'-triphosphate + H2O <=> 2,5-Diamino-6-(5'-triphosphoryl-3',4'-trihydroxy-2'-oxopentyl)-amino-4-oxopyrimidine (R04639, EC 3.5.4.16). Catalysed by GTP cyclohydrolase IB: C3Y92_06255.
5) 7,8-Dihydroneopterin 3'-triphosphate => 6-Carboxy-5,6,7,8-tetrahydropterin. 7,8-Dihydroneopterin 3'-triphosphate + H2O <=> 6-Carboxy-5,6,7,8-tetrahydropterin + Acetaldehyde + Triphosphate (R09959, EC 4.1.2.50). Catalysed by 6-pyruvoyltetrahydropterin/6-carboxytetrahydropterin synthase: C3Y92_07625, C3Y92_14235.
6) 6-Carboxy-5,6,7,8-tetrahydropterin => 7-Carboxy-7-carbaguanine. 6-Carboxy-5,6,7,8-tetrahydropterin <=> 7-Carboxy-7-carbaguanine + Ammonia (R10002, EC 4.3.99.3). Catalysed by 7-carboxy-7-deazaguanine synthase: C3Y92_07620.
7) 7-Carboxy-7-carbaguanine => 7-Cyano-7-carbaguanine. 2 ATP + Ammonia + 7-Carboxy-7-carbaguanine <=> 2 AMP + 2 Diphosphate + 7-Cyano-7-carbaguanine (R09978, EC 6.3.4.20). Catalysed by 7-cyano-7-deazaguanine synthase: queC (C3Y92_07615).
8) 7-Cyano-7-carbaguanine => 7-Aminomethyl-7-carbaguanine. 7-Aminomethyl-7-carbaguanine + 2 NADP+ <=> 7-Cyano-7-carbaguanine + 2 NADPH + 2 H+ (R07605, EC 1.7.1.13). Catalysed by 7-cyano-7-deazaguanine reductase: C3Y92_07630.

[Tetrahydrofolate biosynthesis, GTP => THF (module M00126, partly present)]
1) GTP => Formamidopyrimidine nucleoside triphosphate. Reaction R00428 (C3Y92_06255), as in step 1 of module M00988.
2) Formamidopyrimidine nucleoside triphosphate => 2,5-Diaminopyrimidine nucleoside triphosphate. Reaction R05046 (C3Y92_06255), as in step 2 of module M00988.
3) 2,5-Diaminopyrimidine nucleoside triphosphate => 2,5-Diamino-6-(5'-triphosphoryl-3',4'-trihydroxy-2'-oxopentyl)-amino-4-oxopyrimidine. Reaction R05048 (C3Y92_06255), as in step 3 of module M00988.
4) 2,5-Diamino-6-(5'-triphosphoryl-3',4'-trihydroxy-2'-oxopentyl)-amino-4-oxopyrimidine => 7,8-Dihydroneopterin 3'-triphosphate. Reaction R04639 (C3Y92_06255), as in step 4 of module M00988.
5) 7,8-Dihydroneopterin 3'-triphosphate => Dihydroneopterin phosphate. Reaction R04638. No gene is listed for this step.
6) Dihydroneopterin phosphate => 7,8-Dihydroneopterin. Reaction R04621. No gene is listed for this step.
Alternative to steps 5-6: 7,8-Dihydroneopterin 3'-triphosphate => 7,8-Dihydroneopterin. 7,8-Dihydroneopterin 3'-triphosphate + 3 H2O <=> 7,8-Dihydroneopterin + 3 Orthophosphate (R04620, EC 3.1.3.1). Catalysed by alkaline phosphatase: C3Y92_16220.
7) 7,8-Dihydroneopterin => 6-(Hydroxymethyl)-7,8-dihydropterin. Reaction R03504. No gene is listed for this step.
8) 6-(Hydroxymethyl)-7,8-dihydropterin => 6-Hydroxymethyl-7,8-dihydropterin diphosphate. ATP + 6-(Hydroxymethyl)-7,8-dihydropterin <=> AMP + 6-Hydroxymethyl-7,8-dihydropterin diphosphate (R03503, EC 2.7.6.3). Catalysed by 2-amino-4-hydroxy-6-hydroxymethyldihydropteridine diphosphokinase: folK (C3Y92_10565).
9) From the product of step 7: 6-(Hydroxymethyl)-7,8-dihydropterin => Dihydropteroate. 6-(Hydroxymethyl)-7,8-dihydropterin + 4-Aminobenzoate <=> Dihydropteroate + H2O (R03066, EC 2.5.1.15). Catalysed by dihydropteroate synthase: folP (C3Y92_11880).
10) From the product of step 8: 6-Hydroxymethyl-7,8-dihydropterin diphosphate => Dihydropteroate. 6-Hydroxymethyl-7,8-dihydropterin diphosphate + 4-Aminobenzoate <=> Diphosphate + Dihydropteroate (R03067, EC 2.5.1.15). Catalysed by dihydropteroate synthase: folP.
11) Dihydropteroate => Dihydrofolate. ATP + Dihydropteroate + L-Glutamate <=> ADP + Orthophosphate + Dihydrofolate (R02237, EC 6.3.2.12, 6.3.2.17). Catalysed by dihydrofolate synthase / folylpolyglutamate synthase: C3Y92_06900.
12) Dihydrofolate <=> Tetrahydrofolate. Reaction R00936 or R00939. No gene is listed for this step.

[Molybdenum cofactor biosynthesis, GTP => molybdenum cofactor (module M00880, partly present)]
1) GTP => (8S)-3',8-Cyclo-7,8-dihydroguanosine 5'-triphosphate. GTP + S-Adenosyl-L-methionine + Reduced acceptor <=> (8S)-3',8-Cyclo-7,8-dihydroguanosine 5'-triphosphate + 5'-Deoxyadenosine + L-Methionine + Acceptor (R09394, EC 4.1.99.22). Catalysed by GTP 3',8-cyclase: moaA (C3Y92_09245).
2) (8S)-3',8-Cyclo-7,8-dihydroguanosine 5'-triphosphate => Precursor Z. (8S)-3',8-Cyclo-7,8-dihydroguanosine 5'-triphosphate + H2O <=> Precursor Z + Diphosphate (R11372, EC 4.6.1.17). Catalysed by cyclic pyranopterin monophosphate synthase: moaC (C3Y92_09475).
3) Precursor Z => Molybdopterin. Reaction R09395. No gene is listed for this step.
4) Molybdopterin => Adenylated molybdopterin. ATP + Molybdopterin <=> Diphosphate + Adenylated molybdopterin (R09726, EC 2.7.7.75). Catalysed by molybdopterin adenylyltransferase: C3Y92_03065.
5) Adenylated molybdopterin => Molybdoenzyme molybdenum cofactor. Adenylated molybdopterin + Molybdate <=> Molybdoenzyme molybdenum cofactor + AMP + H2O (R09735, EC 2.10.1.1). Catalysed by molybdopterin molybdotransferase: C3Y92_15510, C3Y92_15530.

[Further reactions]
GTP => 2,5-Diamino-6-(5-phospho-D-ribosylamino)pyrimidin-4(3H)-one. GTP + 4 H2O <=> Formate + 2,5-Diamino-6-(5-phospho-D-ribosylamino)pyrimidin-4(3H)-one + 2 Orthophosphate (R00425, EC 3.5.4.25). Catalysed by 3,4-dihydroxy 2-butanone 4-phosphate synthase / GTP cyclohydrolase II: C3Y92_18110.
7,8-Dihydroneopterin 3'-triphosphate => 6-Pyruvoyltetrahydropterin. 7,8-Dihydroneopterin 3'-triphosphate <=> 6-Pyruvoyltetrahydropterin + Triphosphate (R04286, EC 4.2.3.12). Catalysed by 6-pyruvoyltetrahydropterin/6-carboxytetrahydropterin synthase: C3Y92_07625, C3Y92_14235.
4-(beta-D-Ribofuranosyl)aniline 5'-phosphate + 6-Hydroxymethyl-7,8-dihydropterin diphosphate => N-[(7,8-Dihydropterin-6-yl)methyl]-4-(beta-D-ribofuranosyl)aniline 5'-phosphate. 6-Hydroxymethyl-7,8-dihydropterin diphosphate + 4-(beta-D-Ribofuranosyl)aniline 5'-phosphate <=> N-[(7,8-Dihydropterin-6-yl)methyl]-4-(beta-D-ribofuranosyl)aniline 5'-phosphate + Diphosphate (R10339, EC 2.5.1.105). Catalysed by 7,8-dihydropterin-6-yl-methyl-4-(beta-D-ribofuranosyl)aminobenzene 5'-phosphate synthase: C3Y92_01575, C3Y92_04225.
Tetrahydrofolate <=> THF-L-glutamate. ATP + Tetrahydrofolate + L-Glutamate <=> ADP + Orthophosphate + THF-L-glutamate (R00942, EC 6.3.2.17). Catalysed by dihydrofolate synthase / folylpolyglutamate synthase: C3Y92_06900.
Molybdoenzyme molybdenum cofactor => Guanylyl molybdenum cofactor. Molybdoenzyme molybdenum cofactor + GTP <=> Guanylyl molybdenum cofactor + Diphosphate (R11581, EC 2.7.7.77). Catalysed by molybdenum cofactor guanylyltransferase: C3Y92_09240.
Chorismate => 4-Amino-4-deoxychorismate. Chorismate + L-Glutamine <=> 4-Amino-4-deoxychorismate + L-Glutamate (R01716, EC 2.6.1.85). Catalysed by para-aminobenzoate synthetase / 4-amino-4-deoxychorismate lyase: pabB (C3Y92_18490).
4-Amino-4-deoxychorismate => 4-Aminobenzoate. 4-Amino-4-deoxychorismate <=> 4-Aminobenzoate + Pyruvate (R05553, EC 4.1.3.38). Catalysed by para-aminobenzoate synthetase / 4-amino-4-deoxychorismate lyase: pabB.
5,6,7,8-Tetrahydromethanopterin => Tetrahydrosarcinapterin. ATP + 5,6,7,8-Tetrahydromethanopterin + L-Glutamate <=> ADP + Orthophosphate + Tetrahydrosarcinapterin (R09594, EC 6.3.2.33). Catalysed by tetrahydromethanopterin:alpha-L-glutamate ligase: C3Y92_08250.
THF-polyglutamate <=> THF-polyglutamate. ATP + THF-polyglutamate(n) + L-Glutamate <=> ADP + Orthophosphate + THF-polyglutamate(n+1) (R04241, EC 6.3.2.17). Catalysed by dihydrofolate synthase / folylpolyglutamate synthase: C3Y92_06900.

[Modules complete in this genome]
PreQ1 biosynthesis, GTP => 7-Aminomethyl-7-deazaguanine (M00988)
